N(7)-methylguanine-tRNA biosynthesis in Lynx pardinus

Class: tRNA modification. Proteins placed by automatic annotation (unreviewed entries).

Member: tRNA (guanine(46)-N(7))-methyltransferase (EC 2.1.1.33). Genes: METTL1 (LYPA_23C005473, A0A485NLE9)
  guanosine(46) in tRNA + S-adenosyl-L-methionine = N(7)-methylguanosine(46) in tRNA + S-adenosyl-L-homocysteine [RHEA:42708]
Other members. Genes: LYPA_23C020749 (A0A485MSW2)
